Organism: Eragrostis tef
Source: PlantRegMap (part 4 of 11)
Method: promoter scan with the factor's binding motif, no further support

Genes with the motif in their promoter, continued:
maker-scaffold187-augustus-gene-0.19, maker-scaffold187-augustus-gene-0.22, maker-scaffold18706-snap-gene-0.9, maker-scaffold1871-snap-gene-0.15, maker-scaffold1872-snap-gene-1.33, maker-scaffold1876-snap-gene-1.14, maker-scaffold1877-augustus-gene-0.16, maker-scaffold1877-snap-gene-0.21, maker-scaffold18782-snap-gene-0.7, maker-scaffold1882-augustus-gene-0.29, maker-scaffold1882-augustus-gene-1.40, maker-scaffold1884-augustus-gene-0.18, maker-scaffold1884-augustus-gene-0.21, maker-scaffold1886-snap-gene-0.37, maker-scaffold1886-snap-gene-0.42, maker-scaffold1891-augustus-gene-0.11, maker-scaffold1892-augustus-gene-1.25, maker-scaffold1892-augustus-gene-2.10, maker-scaffold1892-augustus-gene-2.12, maker-scaffold1892-snap-gene-1.34, maker-scaffold1894-augustus-gene-0.32, maker-scaffold1894-augustus-gene-1.34, maker-scaffold1894-augustus-gene-1.35, maker-scaffold1894-augustus-gene-1.38, maker-scaffold1894-snap-gene-1.46,
maker-scaffold1894-snap-gene-1.50, maker-scaffold18950-augustus-gene-0.4, maker-scaffold1896-augustus-gene-0.29, maker-scaffold1896-augustus-gene-1.20, maker-scaffold1897-augustus-gene-0.13, maker-scaffold1898-augustus-gene-0.42, maker-scaffold1898-snap-gene-0.49, maker-scaffold1898-snap-gene-0.58, maker-scaffold1898-snap-gene-1.9, maker-scaffold1899-snap-gene-0.65, maker-scaffold1899-snap-gene-1.32, maker-scaffold1899-snap-gene-1.38, maker-scaffold18996-augustus-gene-0.6, maker-scaffold19-augustus-gene-1.17, maker-scaffold19-snap-gene-1.21, maker-scaffold190-snap-gene-0.49, maker-scaffold190-snap-gene-2.38, maker-scaffold1902-augustus-gene-0.30, maker-scaffold1902-augustus-gene-0.34, maker-scaffold1902-augustus-gene-0.35, maker-scaffold1902-augustus-gene-1.47, maker-scaffold1902-augustus-gene-1.51, maker-scaffold1902-snap-gene-1.58, maker-scaffold1902-snap-gene-1.65, maker-scaffold1903-snap-gene-0.23,
maker-scaffold1906-augustus-gene-2.38, maker-scaffold1906-snap-gene-0.34, maker-scaffold1906-snap-gene-1.50, maker-scaffold1906-snap-gene-1.52, maker-scaffold19081-snap-gene-0.21, maker-scaffold19081-snap-gene-0.22, maker-scaffold19085-snap-gene-0.3, maker-scaffold1909-snap-gene-0.30, maker-scaffold191-snap-gene-0.31, maker-scaffold1910-augustus-gene-0.25, maker-scaffold1913-snap-gene-1.52, maker-scaffold1916-snap-gene-0.58, maker-scaffold1919-augustus-gene-0.29, maker-scaffold1919-snap-gene-0.37, maker-scaffold1919-snap-gene-0.41, maker-scaffold1919-snap-gene-1.22, maker-scaffold1919-snap-gene-1.24, maker-scaffold19279-augustus-gene-0.11, maker-scaffold193-snap-gene-0.35, maker-scaffold193-snap-gene-0.37, maker-scaffold1931-augustus-gene-1.35, maker-scaffold1931-snap-gene-1.44, maker-scaffold1934-augustus-gene-1.45, maker-scaffold1934-augustus-gene-1.53, maker-scaffold1934-snap-gene-0.56,
maker-scaffold1935-snap-gene-0.50, maker-scaffold1936-snap-gene-0.28, maker-scaffold194-augustus-gene-0.34, maker-scaffold194-augustus-gene-1.5, maker-scaffold194-snap-gene-0.39, maker-scaffold1940-augustus-gene-0.18, maker-scaffold1942-augustus-gene-1.30, maker-scaffold1942-augustus-gene-1.34, maker-scaffold1942-snap-gene-0.29, maker-scaffold1942-snap-gene-0.30, maker-scaffold1942-snap-gene-1.38, maker-scaffold19442-augustus-gene-0.10, maker-scaffold1946-augustus-gene-1.51, maker-scaffold1946-augustus-gene-1.58, maker-scaffold1946-augustus-gene-1.60, maker-scaffold1946-snap-gene-0.46, maker-scaffold1946-snap-gene-0.48, maker-scaffold1946-snap-gene-1.65, maker-scaffold19461-snap-gene-0.5, maker-scaffold19506-snap-gene-0.0, maker-scaffold1951-augustus-gene-1.24, maker-scaffold1953-augustus-gene-0.44, maker-scaffold1954-augustus-gene-0.14, maker-scaffold19563-snap-gene-0.3, maker-scaffold1957-augustus-gene-0.15,
maker-scaffold1957-augustus-gene-0.16, maker-scaffold1957-snap-gene-0.18, maker-scaffold196-snap-gene-0.40, maker-scaffold196-snap-gene-1.32, maker-scaffold1960-augustus-gene-2.18, maker-scaffold1960-snap-gene-1.31, maker-scaffold1962-snap-gene-0.47, maker-scaffold19669-snap-gene-0.13, maker-scaffold1969-augustus-gene-0.19, maker-scaffold19718-snap-gene-0.7, maker-scaffold1973-augustus-gene-1.32, maker-scaffold1973-augustus-gene-1.35, maker-scaffold1973-snap-gene-0.37, maker-scaffold1973-snap-gene-1.41, maker-scaffold1973-snap-gene-1.43, maker-scaffold1973-snap-gene-1.48, maker-scaffold1973-snap-gene-1.49, maker-scaffold1974-augustus-gene-0.10, maker-scaffold1976-augustus-gene-1.28, maker-scaffold1976-snap-gene-2.43, maker-scaffold19765-augustus-gene-0.3, maker-scaffold1979-augustus-gene-0.27, maker-scaffold1979-augustus-gene-0.29, maker-scaffold1979-augustus-gene-0.31, maker-scaffold1980-snap-gene-0.41,
maker-scaffold1980-snap-gene-1.38, maker-scaffold1984-augustus-gene-1.25, maker-scaffold1984-snap-gene-1.27, maker-scaffold1985-augustus-gene-0.29, maker-scaffold1993-augustus-gene-0.31, maker-scaffold1993-augustus-gene-0.32, maker-scaffold1993-snap-gene-0.40, maker-scaffold1994-snap-gene-0.39, maker-scaffold1995-augustus-gene-0.34, maker-scaffold1996-augustus-gene-1.38, maker-scaffold1996-augustus-gene-2.31, maker-scaffold1996-augustus-gene-2.33, maker-scaffold1996-snap-gene-0.29, maker-scaffold1996-snap-gene-0.33, maker-scaffold2-augustus-gene-1.23, maker-scaffold2-snap-gene-1.29, maker-scaffold2-snap-gene-2.38, maker-scaffold20-augustus-gene-0.23, maker-scaffold20-augustus-gene-1.40, maker-scaffold20-augustus-gene-1.43, maker-scaffold20-snap-gene-1.61, maker-scaffold200-snap-gene-0.44, maker-scaffold2003-augustus-gene-1.37, maker-scaffold2003-augustus-gene-1.43, maker-scaffold2003-augustus-gene-2.37,
maker-scaffold2003-snap-gene-0.29, maker-scaffold2005-snap-gene-0.16, maker-scaffold2006-augustus-gene-0.19, maker-scaffold2006-augustus-gene-0.21, maker-scaffold2011-augustus-gene-0.27, maker-scaffold2011-augustus-gene-1.21, maker-scaffold20148-augustus-gene-0.9, maker-scaffold2018-augustus-gene-0.22, maker-scaffold2018-augustus-gene-1.32, maker-scaffold2018-augustus-gene-2.21, maker-scaffold2018-snap-gene-1.41, maker-scaffold202-augustus-gene-0.26, maker-scaffold202-augustus-gene-1.28, maker-scaffold202-augustus-gene-3.31, maker-scaffold202-snap-gene-0.34, maker-scaffold202-snap-gene-1.37, maker-scaffold202-snap-gene-2.47, maker-scaffold2021-augustus-gene-0.28, maker-scaffold2021-augustus-gene-0.32, maker-scaffold2021-augustus-gene-1.35, maker-scaffold2021-snap-gene-0.36, maker-scaffold2021-snap-gene-1.40, maker-scaffold2025-augustus-gene-1.35, maker-scaffold2025-augustus-gene-2.27, maker-scaffold2025-augustus-gene-2.34,
maker-scaffold2025-augustus-gene-3.31, maker-scaffold2025-augustus-gene-3.33, maker-scaffold2025-snap-gene-1.51, maker-scaffold2025-snap-gene-3.44, maker-scaffold2026-augustus-gene-1.25, maker-scaffold2028-augustus-gene-2.25, maker-scaffold2028-augustus-gene-2.29, maker-scaffold20281-snap-gene-0.5, maker-scaffold2029-augustus-gene-1.15, maker-scaffold2029-snap-gene-0.29, maker-scaffold20295-snap-gene-0.14, maker-scaffold203-snap-gene-0.38, maker-scaffold203-snap-gene-1.34, maker-scaffold203-snap-gene-1.35, maker-scaffold203-snap-gene-1.39, maker-scaffold2031-augustus-gene-0.37, maker-scaffold2031-snap-gene-0.46, maker-scaffold2033-augustus-gene-0.35, maker-scaffold2033-augustus-gene-0.36, maker-scaffold2035-snap-gene-0.22, maker-scaffold2036-snap-gene-0.20, maker-scaffold2037-augustus-gene-0.36, maker-scaffold2037-snap-gene-1.37, maker-scaffold2037-snap-gene-2.29, maker-scaffold2037-snap-gene-3.26,
maker-scaffold20381-augustus-gene-0.3, maker-scaffold204-augustus-gene-0.45, maker-scaffold204-snap-gene-0.51, maker-scaffold20410-augustus-gene-0.4, maker-scaffold2042-augustus-gene-0.38, maker-scaffold2042-augustus-gene-0.39, maker-scaffold2042-snap-gene-0.43, maker-scaffold2042-snap-gene-1.39, maker-scaffold2042-snap-gene-2.46, maker-scaffold20447-snap-gene-0.1, maker-scaffold2045-augustus-gene-1.25, maker-scaffold2045-augustus-gene-1.30, maker-scaffold2045-augustus-gene-2.41, maker-scaffold2045-augustus-gene-2.46, maker-scaffold2045-augustus-gene-3.45, maker-scaffold2045-snap-gene-0.49, maker-scaffold2045-snap-gene-1.33, maker-scaffold2045-snap-gene-1.39, maker-scaffold2046-augustus-gene-0.28, maker-scaffold2046-augustus-gene-1.45, maker-scaffold2046-snap-gene-0.40, maker-scaffold2046-snap-gene-1.63, maker-scaffold2049-augustus-gene-1.15, maker-scaffold2049-snap-gene-0.27, maker-scaffold2049-snap-gene-1.21,
maker-scaffold2050-augustus-gene-0.49, maker-scaffold2050-snap-gene-0.61, maker-scaffold2052-augustus-gene-0.39, maker-scaffold20539-augustus-gene-0.7, maker-scaffold2055-augustus-gene-1.34, maker-scaffold2055-snap-gene-1.39, maker-scaffold206-snap-gene-1.24, maker-scaffold2060-snap-gene-0.17, maker-scaffold2063-augustus-gene-0.16, maker-scaffold2063-snap-gene-1.35, maker-scaffold20647-augustus-gene-0.4, maker-scaffold2066-augustus-gene-0.41, maker-scaffold2066-snap-gene-0.45, maker-scaffold2067-augustus-gene-1.25, maker-scaffold2067-augustus-gene-1.27, maker-scaffold2070-augustus-gene-0.40, maker-scaffold2070-augustus-gene-0.41, maker-scaffold2070-augustus-gene-0.43, maker-scaffold2070-snap-gene-0.51, maker-scaffold2071-augustus-gene-1.32, maker-scaffold2071-augustus-gene-1.34, maker-scaffold2071-snap-gene-1.49, maker-scaffold2071-snap-gene-2.46, maker-scaffold2072-augustus-gene-0.8, maker-scaffold2073-augustus-gene-0.28,
maker-scaffold2073-augustus-gene-0.34, maker-scaffold2074-augustus-gene-0.29, maker-scaffold2074-augustus-gene-2.42, maker-scaffold2074-augustus-gene-3.39, maker-scaffold2074-snap-gene-0.31, maker-scaffold2074-snap-gene-0.34, maker-scaffold2074-snap-gene-0.35, maker-scaffold2074-snap-gene-2.47, maker-scaffold2079-augustus-gene-0.27, maker-scaffold2079-snap-gene-1.33, maker-scaffold2079-snap-gene-1.37, maker-scaffold2080-augustus-gene-0.15, maker-scaffold2080-snap-gene-0.22, maker-scaffold2085-augustus-gene-0.24, maker-scaffold2085-augustus-gene-1.35, maker-scaffold2085-snap-gene-1.44, maker-scaffold2085-snap-gene-2.35, maker-scaffold2086-snap-gene-0.31, maker-scaffold2086-snap-gene-0.33, maker-scaffold2086-snap-gene-0.36, maker-scaffold2088-augustus-gene-0.29, maker-scaffold209-augustus-gene-0.27, maker-scaffold209-augustus-gene-0.28, maker-scaffold209-snap-gene-0.40, maker-scaffold209-snap-gene-1.24,
maker-scaffold2090-augustus-gene-0.9, maker-scaffold2091-snap-gene-0.14, maker-scaffold2092-augustus-gene-0.29, maker-scaffold2092-augustus-gene-1.21, maker-scaffold2092-augustus-gene-1.22, maker-scaffold20929-augustus-gene-0.4, maker-scaffold2093-augustus-gene-2.17, maker-scaffold2093-snap-gene-0.25, maker-scaffold2093-snap-gene-2.26, maker-scaffold2098-augustus-gene-0.26, maker-scaffold2099-augustus-gene-0.23, maker-scaffold2099-snap-gene-0.28, maker-scaffold21-augustus-gene-2.35, maker-scaffold21-augustus-gene-4.38, maker-scaffold21-augustus-gene-4.46, maker-scaffold21-snap-gene-4.61, maker-scaffold210-augustus-gene-0.29, maker-scaffold2106-snap-gene-0.32, maker-scaffold2112-augustus-gene-1.30, maker-scaffold2112-augustus-gene-1.32, maker-scaffold2112-augustus-gene-1.33, maker-scaffold2112-augustus-gene-1.34, maker-scaffold2112-augustus-gene-2.30, maker-scaffold2112-snap-gene-0.35, maker-scaffold2112-snap-gene-0.37,
maker-scaffold2112-snap-gene-2.32, maker-scaffold2113-augustus-gene-0.30, maker-scaffold2113-augustus-gene-0.31, maker-scaffold2116-augustus-gene-1.23, maker-scaffold2118-augustus-gene-1.27, maker-scaffold2118-snap-gene-1.34, maker-scaffold21190-snap-gene-0.3, maker-scaffold212-snap-gene-0.18, maker-scaffold2121-snap-gene-1.29, maker-scaffold2130-augustus-gene-0.27, maker-scaffold2130-augustus-gene-3.28, maker-scaffold2130-augustus-gene-3.30, maker-scaffold2130-snap-gene-3.32, maker-scaffold2131-augustus-gene-0.18, maker-scaffold2131-augustus-gene-0.19, maker-scaffold2132-augustus-gene-0.31, maker-scaffold2132-augustus-gene-0.32, maker-scaffold2133-augustus-gene-0.27, maker-scaffold2133-augustus-gene-1.31, maker-scaffold2134-augustus-gene-1.28, maker-scaffold2134-snap-gene-1.40, maker-scaffold2136-snap-gene-0.35, maker-scaffold2136-snap-gene-0.36, maker-scaffold2137-snap-gene-0.10, maker-scaffold21396-snap-gene-0.23,
maker-scaffold214-augustus-gene-0.30, maker-scaffold214-augustus-gene-0.34, maker-scaffold214-augustus-gene-1.38, maker-scaffold214-snap-gene-2.58, maker-scaffold214-snap-gene-2.60, maker-scaffold2141-snap-gene-0.34, maker-scaffold2150-snap-gene-0.36, maker-scaffold21519-snap-gene-0.8, maker-scaffold2152-augustus-gene-0.27, maker-scaffold2153-augustus-gene-0.23, maker-scaffold2153-snap-gene-1.60, maker-scaffold2154-augustus-gene-1.20, maker-scaffold2154-snap-gene-1.26, maker-scaffold2155-augustus-gene-3.38, maker-scaffold2155-augustus-gene-3.43, maker-scaffold2155-augustus-gene-3.47, maker-scaffold2155-snap-gene-0.21, maker-scaffold2155-snap-gene-0.24, maker-scaffold2155-snap-gene-1.53, maker-scaffold2155-snap-gene-2.36, maker-scaffold2156-augustus-gene-0.31, maker-scaffold2156-snap-gene-1.47, maker-scaffold21566-augustus-gene-0.2, maker-scaffold21582-snap-gene-0.2, maker-scaffold2161-snap-gene-1.31,
maker-scaffold2161-snap-gene-1.33, maker-scaffold2162-augustus-gene-0.38, maker-scaffold2162-snap-gene-0.40, maker-scaffold2163-augustus-gene-0.27, maker-scaffold2163-augustus-gene-0.30, maker-scaffold2164-augustus-gene-1.6, maker-scaffold2165-augustus-gene-1.29, maker-scaffold2165-augustus-gene-1.33, maker-scaffold2165-snap-gene-0.36, maker-scaffold2165-snap-gene-1.41, maker-scaffold21670-snap-gene-0.4, maker-scaffold2168-augustus-gene-0.47, maker-scaffold2168-augustus-gene-0.49, maker-scaffold2168-snap-gene-0.56, maker-scaffold2169-snap-gene-2.37, maker-scaffold217-augustus-gene-0.33, maker-scaffold217-snap-gene-1.56, maker-scaffold217-snap-gene-2.59, maker-scaffold2172-augustus-gene-0.24, maker-scaffold21736-augustus-gene-0.2, maker-scaffold2175-augustus-gene-0.37, maker-scaffold2175-snap-gene-0.42, maker-scaffold2176-augustus-gene-0.32, maker-scaffold2176-snap-gene-2.14, maker-scaffold2180-augustus-gene-0.22,
maker-scaffold219-augustus-gene-0.26, maker-scaffold219-augustus-gene-1.33, maker-scaffold2192-augustus-gene-1.32, maker-scaffold2192-augustus-gene-2.21, maker-scaffold2194-augustus-gene-1.32, maker-scaffold2194-augustus-gene-2.11, maker-scaffold2194-snap-gene-1.35, maker-scaffold2197-augustus-gene-1.41, maker-scaffold2197-augustus-gene-1.43, maker-scaffold2199-snap-gene-0.34, maker-scaffold2199-snap-gene-1.39, maker-scaffold2199-snap-gene-1.40, maker-scaffold2199-snap-gene-2.31, maker-scaffold2201-augustus-gene-0.27, maker-scaffold2205-augustus-gene-0.34, maker-scaffold2209-augustus-gene-0.30, maker-scaffold2209-snap-gene-1.56, maker-scaffold221-augustus-gene-0.30, maker-scaffold2212-augustus-gene-0.36, maker-scaffold2212-snap-gene-0.45, maker-scaffold2214-snap-gene-0.37, maker-scaffold2215-augustus-gene-0.23, maker-scaffold2215-augustus-gene-1.12, maker-scaffold2217-augustus-gene-0.31, maker-scaffold2218-augustus-gene-0.21,
maker-scaffold2218-augustus-gene-0.22, maker-scaffold2219-augustus-gene-1.25, maker-scaffold222-snap-gene-0.11, maker-scaffold222-snap-gene-0.12, maker-scaffold2223-augustus-gene-0.19, maker-scaffold2223-snap-gene-1.11, maker-scaffold2224-snap-gene-1.67, maker-scaffold2224-snap-gene-1.73, maker-scaffold2224-snap-gene-1.79, maker-scaffold2224-snap-gene-2.41, maker-scaffold22266-snap-gene-0.5, maker-scaffold2227-augustus-gene-1.42, maker-scaffold2227-snap-gene-1.45, maker-scaffold2229-augustus-gene-1.30, maker-scaffold2229-snap-gene-1.37, maker-scaffold223-augustus-gene-0.22, maker-scaffold2230-augustus-gene-0.24, maker-scaffold2230-augustus-gene-1.13, maker-scaffold2230-snap-gene-0.26, maker-scaffold2233-snap-gene-0.35, maker-scaffold2234-augustus-gene-0.15, maker-scaffold2236-snap-gene-1.62, maker-scaffold2236-snap-gene-2.18, maker-scaffold2238-snap-gene-0.20, maker-scaffold2241-augustus-gene-0.11,
maker-scaffold2241-snap-gene-0.12, maker-scaffold2242-snap-gene-0.34, maker-scaffold2244-augustus-gene-1.50, maker-scaffold2244-augustus-gene-1.51, maker-scaffold2244-augustus-gene-2.25, maker-scaffold2244-augustus-gene-2.27, maker-scaffold2244-augustus-gene-2.28, maker-scaffold2244-augustus-gene-2.29, maker-scaffold2244-augustus-gene-2.31, maker-scaffold2244-augustus-gene-3.32, maker-scaffold2244-augustus-gene-4.46, maker-scaffold2244-snap-gene-3.46, maker-scaffold2244-snap-gene-3.50, maker-scaffold2244-snap-gene-4.55, maker-scaffold225-augustus-gene-0.37, maker-scaffold225-augustus-gene-1.9, maker-scaffold225-snap-gene-0.43, maker-scaffold2251-snap-gene-0.26, maker-scaffold2252-augustus-gene-0.51, maker-scaffold2252-snap-gene-0.59, maker-scaffold2255-augustus-gene-0.8, maker-scaffold2256-augustus-gene-0.31, maker-scaffold2256-augustus-gene-1.13, maker-scaffold2256-snap-gene-0.35, maker-scaffold2258-augustus-gene-0.26,
maker-scaffold226-augustus-gene-0.30, maker-scaffold226-augustus-gene-1.33, maker-scaffold226-augustus-gene-1.34, maker-scaffold226-snap-gene-1.46, maker-scaffold226-snap-gene-2.24, maker-scaffold2260-augustus-gene-0.33, maker-scaffold2260-augustus-gene-0.35, maker-scaffold2261-augustus-gene-0.34, maker-scaffold2261-snap-gene-0.41, maker-scaffold2261-snap-gene-1.53, maker-scaffold2262-augustus-gene-0.19, maker-scaffold2264-augustus-gene-0.40, maker-scaffold2264-augustus-gene-0.45, maker-scaffold2264-augustus-gene-0.46, maker-scaffold2264-augustus-gene-0.48, maker-scaffold2274-augustus-gene-0.29, maker-scaffold2274-augustus-gene-0.30, maker-scaffold2276-augustus-gene-0.21, maker-scaffold2277-snap-gene-0.34, maker-scaffold2277-snap-gene-0.35, maker-scaffold2277-snap-gene-0.37, maker-scaffold2278-snap-gene-1.15, maker-scaffold2281-augustus-gene-0.29, maker-scaffold2281-augustus-gene-0.33, maker-scaffold2281-augustus-gene-0.34,
maker-scaffold2283-augustus-gene-0.25, maker-scaffold2283-augustus-gene-0.27, maker-scaffold2286-augustus-gene-0.9, maker-scaffold2288-snap-gene-0.19, maker-scaffold2290-augustus-gene-1.23, maker-scaffold2290-snap-gene-1.26, maker-scaffold2290-snap-gene-1.27, maker-scaffold2291-snap-gene-0.36, maker-scaffold2296-snap-gene-0.54, maker-scaffold2299-snap-gene-0.25, maker-scaffold23-augustus-gene-0.33, maker-scaffold23-augustus-gene-1.41, maker-scaffold23-augustus-gene-1.43, maker-scaffold2300-augustus-gene-0.40, maker-scaffold2300-augustus-gene-1.11, maker-scaffold2300-augustus-gene-1.13, maker-scaffold2300-snap-gene-0.47, maker-scaffold2300-snap-gene-0.52, maker-scaffold2301-augustus-gene-1.48, maker-scaffold2301-augustus-gene-1.50, maker-scaffold2301-augustus-gene-1.54, maker-scaffold2301-augustus-gene-1.57, maker-scaffold2301-snap-gene-1.59, maker-scaffold2301-snap-gene-1.61, maker-scaffold2301-snap-gene-1.62,
maker-scaffold2301-snap-gene-1.65, maker-scaffold2305-augustus-gene-0.5, maker-scaffold2306-augustus-gene-0.20, maker-scaffold2306-snap-gene-0.24, maker-scaffold2307-augustus-gene-0.29, maker-scaffold231-augustus-gene-0.28, maker-scaffold231-augustus-gene-0.32, maker-scaffold231-snap-gene-1.42, maker-scaffold231-snap-gene-2.49, maker-scaffold2312-augustus-gene-1.52, maker-scaffold2312-snap-gene-0.32, maker-scaffold2318-snap-gene-1.46, maker-scaffold2326-augustus-gene-0.37, maker-scaffold2326-augustus-gene-1.42, maker-scaffold2326-augustus-gene-1.52, maker-scaffold2326-snap-gene-0.39, maker-scaffold2326-snap-gene-1.60, maker-scaffold2326-snap-gene-1.65, maker-scaffold2327-augustus-gene-1.32, maker-scaffold2327-augustus-gene-1.33, maker-scaffold2328-augustus-gene-0.20, maker-scaffold233-augustus-gene-2.24, maker-scaffold233-augustus-gene-2.25, maker-scaffold233-snap-gene-1.36, maker-scaffold233-snap-gene-3.27,
maker-scaffold2340-augustus-gene-1.27, maker-scaffold2340-snap-gene-0.29, maker-scaffold2340-snap-gene-1.36, maker-scaffold2340-snap-gene-1.38, maker-scaffold2340-snap-gene-1.39, maker-scaffold2342-augustus-gene-1.6, maker-scaffold2345-augustus-gene-2.42, maker-scaffold2348-snap-gene-0.19, maker-scaffold235-augustus-gene-0.35, maker-scaffold2353-augustus-gene-0.21, maker-scaffold2355-snap-gene-0.29, maker-scaffold2355-snap-gene-1.20, maker-scaffold2358-augustus-gene-0.16, maker-scaffold2358-snap-gene-0.24, maker-scaffold2360-augustus-gene-1.48, maker-scaffold2360-augustus-gene-2.49, maker-scaffold2360-snap-gene-0.55, maker-scaffold2360-snap-gene-0.56, maker-scaffold2360-snap-gene-2.55, maker-scaffold2368-augustus-gene-0.30, maker-scaffold2368-augustus-gene-1.45, maker-scaffold2368-snap-gene-1.50, maker-scaffold2368-snap-gene-2.17, maker-scaffold2369-augustus-gene-0.31, maker-scaffold237-snap-gene-0.28,
maker-scaffold2370-snap-gene-0.16, maker-scaffold2370-snap-gene-0.17, maker-scaffold2371-snap-gene-0.42, maker-scaffold2372-augustus-gene-2.34, maker-scaffold2372-snap-gene-0.36, maker-scaffold2372-snap-gene-0.37, maker-scaffold2372-snap-gene-2.42, maker-scaffold2372-snap-gene-3.57, maker-scaffold2373-augustus-gene-0.23, maker-scaffold2374-snap-gene-0.14, maker-scaffold2379-augustus-gene-0.15, maker-scaffold2379-augustus-gene-0.16, maker-scaffold2380-augustus-gene-2.39, maker-scaffold2380-snap-gene-0.40, maker-scaffold2380-snap-gene-1.39, maker-scaffold2380-snap-gene-2.44, maker-scaffold2381-augustus-gene-0.36, maker-scaffold2381-augustus-gene-1.25, maker-scaffold2381-snap-gene-1.29, maker-scaffold2387-augustus-gene-0.24, maker-scaffold2387-snap-gene-0.26, maker-scaffold2389-augustus-gene-0.30, maker-scaffold239-snap-gene-0.28, maker-scaffold2390-augustus-gene-0.16, maker-scaffold2390-augustus-gene-0.18,
maker-scaffold2390-snap-gene-0.19, maker-scaffold2391-augustus-gene-0.29, maker-scaffold2394-augustus-gene-0.29, maker-scaffold2394-augustus-gene-1.33, maker-scaffold2394-augustus-gene-2.7, maker-scaffold2394-snap-gene-1.44, maker-scaffold2394-snap-gene-2.11, maker-scaffold2395-augustus-gene-0.24, maker-scaffold2395-augustus-gene-1.27, maker-scaffold2396-augustus-gene-0.27, maker-scaffold2396-augustus-gene-0.31, maker-scaffold2397-augustus-gene-0.30, maker-scaffold2397-augustus-gene-1.34, maker-scaffold2397-augustus-gene-1.37, maker-scaffold2397-snap-gene-1.39, maker-scaffold2397-snap-gene-3.28, maker-scaffold240-snap-gene-0.38, maker-scaffold2400-augustus-gene-0.32, maker-scaffold2400-augustus-gene-0.37, maker-scaffold2400-augustus-gene-1.39, maker-scaffold2400-augustus-gene-1.40, maker-scaffold2400-snap-gene-0.39, maker-scaffold2400-snap-gene-1.45, maker-scaffold2400-snap-gene-1.50, maker-scaffold2403-augustus-gene-0.35,
maker-scaffold2403-augustus-gene-0.37, maker-scaffold2403-augustus-gene-0.42, maker-scaffold2403-snap-gene-0.48, maker-scaffold2403-snap-gene-0.49, maker-scaffold2404-augustus-gene-1.41, maker-scaffold2404-augustus-gene-1.46, maker-scaffold2408-augustus-gene-0.26, maker-scaffold241-snap-gene-0.27, maker-scaffold2415-augustus-gene-0.25, maker-scaffold2415-snap-gene-0.33, maker-scaffold2416-augustus-gene-0.9, maker-scaffold2418-snap-gene-0.36, maker-scaffold2421-augustus-gene-0.29, maker-scaffold2421-augustus-gene-1.20, maker-scaffold2421-augustus-gene-2.4, maker-scaffold2422-augustus-gene-0.27, maker-scaffold2422-augustus-gene-1.38, maker-scaffold2422-augustus-gene-1.40, maker-scaffold2422-augustus-gene-1.41, maker-scaffold2422-augustus-gene-2.47, maker-scaffold2426-augustus-gene-0.31, maker-scaffold2426-augustus-gene-1.32, maker-scaffold2426-snap-gene-1.46, maker-scaffold2428-augustus-gene-0.42, maker-scaffold2428-augustus-gene-1.25,
maker-scaffold2428-augustus-gene-1.26, maker-scaffold2428-augustus-gene-1.32, maker-scaffold2428-snap-gene-0.49, maker-scaffold243-snap-gene-0.35, maker-scaffold2434-snap-gene-0.37, maker-scaffold2435-augustus-gene-0.28, maker-scaffold2435-augustus-gene-1.26, maker-scaffold2437-snap-gene-0.22, maker-scaffold2438-augustus-gene-1.35, maker-scaffold2438-snap-gene-1.42, maker-scaffold244-augustus-gene-0.53, maker-scaffold244-snap-gene-0.58, maker-scaffold2440-snap-gene-0.7, maker-scaffold2443-augustus-gene-1.33, maker-scaffold2443-augustus-gene-1.35, maker-scaffold2443-augustus-gene-3.48, maker-scaffold2443-augustus-gene-4.36, maker-scaffold2444-augustus-gene-1.37, maker-scaffold2444-snap-gene-1.48, maker-scaffold2447-augustus-gene-0.36, maker-scaffold2447-augustus-gene-0.37, maker-scaffold2448-augustus-gene-0.23, maker-scaffold2449-augustus-gene-0.31, maker-scaffold2449-augustus-gene-0.33, maker-scaffold2449-augustus-gene-0.37,
maker-scaffold2449-augustus-gene-0.38, maker-scaffold2449-snap-gene-0.43, maker-scaffold2452-augustus-gene-1.41, maker-scaffold2452-augustus-gene-1.42, maker-scaffold2452-augustus-gene-1.44, maker-scaffold2452-snap-gene-1.47, maker-scaffold2452-snap-gene-2.37, maker-scaffold2459-augustus-gene-0.31, maker-scaffold2460-augustus-gene-0.28, maker-scaffold2462-snap-gene-0.34, maker-scaffold2463-snap-gene-0.24, maker-scaffold2464-augustus-gene-0.30, maker-scaffold2466-snap-gene-1.50, maker-scaffold247-augustus-gene-0.26, maker-scaffold247-snap-gene-0.32, maker-scaffold2470-snap-gene-0.18, maker-scaffold2476-augustus-gene-2.9, maker-scaffold2477-augustus-gene-1.22, maker-scaffold2477-snap-gene-1.31, maker-scaffold2483-snap-gene-0.44, maker-scaffold2485-augustus-gene-0.35, maker-scaffold2485-snap-gene-1.17, maker-scaffold2486-augustus-gene-0.22, maker-scaffold2486-augustus-gene-0.24, maker-scaffold2487-augustus-gene-0.7,
maker-scaffold2492-augustus-gene-0.29, maker-scaffold2492-augustus-gene-0.31, maker-scaffold2497-augustus-gene-0.51, maker-scaffold2497-augustus-gene-1.39, maker-scaffold2497-augustus-gene-1.43, maker-scaffold2497-augustus-gene-1.45, maker-scaffold2498-augustus-gene-0.40, maker-scaffold2498-augustus-gene-0.41, maker-scaffold2498-augustus-gene-0.42, maker-scaffold25-augustus-gene-0.30, maker-scaffold250-augustus-gene-0.25, maker-scaffold2500-augustus-gene-0.31, maker-scaffold2500-snap-gene-0.35, maker-scaffold2500-snap-gene-2.24, maker-scaffold2505-snap-gene-0.25, maker-scaffold2506-snap-gene-0.35, maker-scaffold2509-augustus-gene-0.32, maker-scaffold2509-augustus-gene-1.36, maker-scaffold2509-augustus-gene-1.38, maker-scaffold2509-snap-gene-0.41, maker-scaffold2509-snap-gene-1.43, maker-scaffold2511-snap-gene-0.30, maker-scaffold2515-augustus-gene-0.4, maker-scaffold252-augustus-gene-0.31, maker-scaffold252-augustus-gene-0.32,
maker-scaffold2522-augustus-gene-0.26, maker-scaffold2523-augustus-gene-0.15, maker-scaffold2525-snap-gene-0.41, maker-scaffold2528-augustus-gene-0.24, maker-scaffold2528-augustus-gene-1.33, maker-scaffold2528-augustus-gene-1.35, maker-scaffold2528-augustus-gene-1.38, maker-scaffold2528-snap-gene-1.51, maker-scaffold253-augustus-gene-0.12, maker-scaffold253-augustus-gene-1.33, maker-scaffold253-augustus-gene-1.34, maker-scaffold253-snap-gene-1.36, maker-scaffold2532-augustus-gene-0.26, maker-scaffold2532-augustus-gene-0.28, maker-scaffold2532-augustus-gene-0.31, maker-scaffold2532-snap-gene-0.35, maker-scaffold2533-augustus-gene-0.21, maker-scaffold2533-augustus-gene-1.33, maker-scaffold2536-augustus-gene-0.33, maker-scaffold2536-augustus-gene-0.37, maker-scaffold2536-augustus-gene-0.40, maker-scaffold2536-augustus-gene-0.41, maker-scaffold254-snap-gene-2.28, maker-scaffold2540-snap-gene-0.44, maker-scaffold2545-augustus-gene-1.36,
maker-scaffold2546-augustus-gene-0.25, maker-scaffold2547-augustus-gene-0.26, maker-scaffold2549-augustus-gene-0.29, maker-scaffold255-snap-gene-0.30, maker-scaffold2550-augustus-gene-0.41, maker-scaffold2551-snap-gene-0.39, maker-scaffold2552-augustus-gene-0.33, maker-scaffold2552-augustus-gene-0.34, maker-scaffold2554-augustus-gene-0.9, maker-scaffold2557-snap-gene-0.34, maker-scaffold2559-augustus-gene-1.35, maker-scaffold2559-augustus-gene-1.37, maker-scaffold2559-augustus-gene-1.38, maker-scaffold2559-augustus-gene-1.39, maker-scaffold256-augustus-gene-1.27, maker-scaffold2560-snap-gene-0.7, maker-scaffold2561-snap-gene-0.34, maker-scaffold2561-snap-gene-0.38, maker-scaffold2563-augustus-gene-0.43, maker-scaffold2563-augustus-gene-1.16, maker-scaffold2563-snap-gene-0.49, maker-scaffold2563-snap-gene-0.51, maker-scaffold2565-augustus-gene-0.33, maker-scaffold2565-snap-gene-0.47, maker-scaffold2566-augustus-gene-0.35,
maker-scaffold2566-augustus-gene-1.62, maker-scaffold2566-augustus-gene-1.63, maker-scaffold2566-snap-gene-1.64, maker-scaffold2566-snap-gene-1.75, maker-scaffold257-augustus-gene-1.18, maker-scaffold2572-snap-gene-1.32, maker-scaffold2574-augustus-gene-0.10, maker-scaffold2575-augustus-gene-0.23, maker-scaffold2575-augustus-gene-0.26, maker-scaffold2575-augustus-gene-0.27, maker-scaffold2575-snap-gene-0.29, maker-scaffold2577-augustus-gene-0.16, maker-scaffold2577-augustus-gene-0.17, maker-scaffold2578-augustus-gene-0.31, maker-scaffold2578-augustus-gene-0.32, maker-scaffold2578-augustus-gene-0.34, maker-scaffold2578-augustus-gene-1.27, maker-scaffold2578-augustus-gene-1.29, maker-scaffold2578-snap-gene-1.32, maker-scaffold258-snap-gene-0.51, maker-scaffold2580-augustus-gene-0.27, maker-scaffold2580-augustus-gene-0.29, maker-scaffold2580-snap-gene-0.36, maker-scaffold2583-augustus-gene-0.22, maker-scaffold2583-snap-gene-1.22

Regulon: augustus_masked-scaffold1017-abinit-gene-1.0 targets
